beta-Alanine metabolism in Diplocloster modestus
Subsystem of 2850322.3 (emmamglass/ProbioticsAndWomensHealth), a genome-scale metabolic model of Diplocloster modestus. It holds 5 reactions and 7 genes.
The model file names no subsystems; reactions are grouped by the subsystem or pathway that their identifiers have in BiGG, VMH, KEGG or MetaCyc, so a group may be only a fragment of its pathway.
Identifiers like capr:EQM14_04520 are KEGG genes, often of other species, which seem to stand in for this genome's matching genes.

- Acrylyl-CoA + FADH2 => FAD + Propionyl-CoA in the cytosol. Propanoyl-Coa:(Acceptor) 2,3-Oxidoreductase (EC 1.3.99.3), encoded by capr:EQM14_04520 or dalk:DSCA_58830 or capr:EQM14_09405 or boz:DBV39_08730.
- L-Aspartate + H+ => beta-Alanine + CO2 in the cytosol. L-Aspartate 1-Carboxy-Lyase (Beta-Alanine-Forming) (EC 4.1.1.11, 4.1.1.15), encoded by psor:RSJ16_02465.
- 2-Oxoglutarate + beta-Alanine <=> 3-Oxopropanoate + L-Glutamate in the cytosol. 3-Aminopropanoate:2-oxoglutarate aminotransferase (EC 2.6.1.19, 2.6.1.55), encoded by cew:EKH84_04080.
- NAD + CoA + 3-Oxopropanoate <=> NADH + CO2 + Acetyl-CoA in the cytosol. 3-Oxopropanoate:NAD+ oxidoreductase (decarboxylating, (EC 1.2.1.18, 1.2.1.27), encoded by csh:Closa_3966.
- NADP + CoA + 3-Oxopropanoate <=> NADPH + CO2 + Acetyl-CoA in the cytosol. 3-Oxopropanoate:NADP+ oxidoreductase (decarboxylating, (EC 1.2.1.18), encoded by csh:Closa_3966.